A KEGG organism pathway
Organism: Kwoniella bestiolae (Eukaryotes > Fungi > Basidiomycetes > Tremellomycetes)
Derived from the reference map by orthology, which does not show that the pathway is active here.

## Genes
* I302_104049 (30207153): MFS transporter, PAT family, solute carrier family 33 (acetyl-CoA transportor), member 1 [K03372; EC 2.3.1.-]

The pathway described above: Glycosphingolipid biosynthesis - ganglio series - Kwoniella bestiolae
KEGG pathway kbi00604
Class: Metabolism > Glycan biosynthesis and metabolism
